Fatty acid biosynthesis - Desulfosarcina widdelii
KEGG pathway dwd00061
Organism: Desulfosarcina widdelii (Prokaryotes > Bacteria > Thermodesulfobacteriota > Desulfosarcina)
Derived from the reference map by orthology, which does not show that the pathway is active here.
Class: Metabolism > Lipid metabolism

[Fatty acid biosynthesis, elongation (module M00083, complete in this genome)]
1) Acetyl-[acyl-carrier protein] + Malonyl-[acyl-carrier protein] => Acetoacetyl-[acp]. Acetyl-[acyl-carrier protein] + Malonyl-[acyl-carrier protein] <=> Acetoacetyl-[acp] + CO2 + Acyl-carrier protein (R04355, EC 2.3.1.179). Catalysed by 3-oxoacyl-[acyl-carrier-protein] synthase II: DSCW_27830, DSCW_27840, fabF-1 (DSCW_32990), DSCW_33000, DSCW_38050, fabF-2 (DSCW_38370).
2) Acetoacetyl-[acp] <=> (3R)-3-Hydroxybutanoyl-[acyl-carrier protein]. (3R)-3-Hydroxybutanoyl-[acyl-carrier protein] + NADP+ <=> Acetoacetyl-[acp] + NADPH + H+ (R04533, EC 1.1.1.100). Catalysed by 3-oxoacyl-[acyl-carrier protein] reductase: fabG_1 (DSCW_14340), DSCW_20380, fabG_2 (DSCW_22110), DSCW_27750, fabG_3 (DSCW_29740), DSCW_38350, fabG_4 (DSCW_45110), fabG_5 (DSCW_52440), fabG3 (DSCW_52590), fabG_8 (DSCW_64990).
3) (3R)-3-Hydroxybutanoyl-[acyl-carrier protein] <=> But-2-enoyl-[acyl-carrier protein]. (3R)-3-Hydroxybutanoyl-[acyl-carrier protein] <=> But-2-enoyl-[acyl-carrier protein] + H2O (R04428, EC 4.2.1.59). Catalysed by 3-hydroxyacyl-[acyl-carrier-protein] dehydratase: fabZ (DSCW_13250).
4) But-2-enoyl-[acyl-carrier protein] <=> Butyryl-[acp]. Butyryl-[acp] + NAD+ <=> But-2-enoyl-[acyl-carrier protein] + NADH + H+ (R04429, EC 1.3.1.9). Catalysed by enoyl-[acyl-carrier protein] reductase II: DSCW_00200.
5) Butyryl-[acp] + Malonyl-[acyl-carrier protein] => 3-Oxohexanoyl-[acp]. Butyryl-[acp] + Malonyl-[acyl-carrier protein] <=> 3-Oxohexanoyl-[acp] + CO2 + Acyl-carrier protein (R04952, EC 2.3.1.179). Catalysed by 3-oxoacyl-[acyl-carrier-protein] synthase II: DSCW_27830, DSCW_27840, fabF-1, DSCW_33000, DSCW_38050, fabF-2.
6) 3-Oxohexanoyl-[acp] <=> (3R)-3-Hydroxyhexanoyl-[acyl-carrier protein]. (3R)-3-Hydroxyhexanoyl-[acyl-carrier protein] + NADP+ <=> 3-Oxohexanoyl-[acp] + NADPH + H+ (R04953, EC 1.1.1.100). Catalysed by 3-oxoacyl-[acyl-carrier protein] reductase: fabG_1, DSCW_20380, fabG_2, DSCW_27750, fabG_3, DSCW_38350, fabG_4, fabG_5, fabG3, fabG_8.
7) (3R)-3-Hydroxyhexanoyl-[acyl-carrier protein] <=> trans-Hex-2-enoyl-[acp]. (3R)-3-Hydroxyhexanoyl-[acyl-carrier protein] <=> trans-Hex-2-enoyl-[acp] + H2O (R04954, EC 4.2.1.59). Catalysed by 3-hydroxyacyl-[acyl-carrier-protein] dehydratase: fabZ.
8) trans-Hex-2-enoyl-[acp] <=> Hexanoyl-[acp]. Hexanoyl-[acp] + NAD+ <=> trans-Hex-2-enoyl-[acp] + NADH + H+ (R04955, EC 1.3.1.9). Catalysed by enoyl-[acyl-carrier protein] reductase II: DSCW_00200.
9) Hexanoyl-[acp] + Malonyl-[acyl-carrier protein] => 3-Oxooctanoyl-[acp]. Hexanoyl-[acp] + Malonyl-[acyl-carrier protein] <=> 3-Oxooctanoyl-[acp] + CO2 + Acyl-carrier protein (R04957, EC 2.3.1.179). Catalysed by 3-oxoacyl-[acyl-carrier-protein] synthase II: DSCW_27830, DSCW_27840, fabF-1, DSCW_33000, DSCW_38050, fabF-2.
10) 3-Oxooctanoyl-[acp] <=> (3R)-3-Hydroxyoctanoyl-[acyl-carrier protein]. (3R)-3-Hydroxyoctanoyl-[acyl-carrier protein] + NADP+ <=> 3-Oxooctanoyl-[acp] + NADPH + H+ (R04536, EC 1.1.1.100). Catalysed by 3-oxoacyl-[acyl-carrier protein] reductase: fabG_1, DSCW_20380, fabG_2, DSCW_27750, fabG_3, DSCW_38350, fabG_4, fabG_5, fabG3, fabG_8.
11) (3R)-3-Hydroxyoctanoyl-[acyl-carrier protein] <=> trans-Oct-2-enoyl-[acp]. (3R)-3-Hydroxyoctanoyl-[acyl-carrier protein] <=> trans-Oct-2-enoyl-[acp] + H2O (R04537, EC 4.2.1.59). Catalysed by 3-hydroxyacyl-[acyl-carrier-protein] dehydratase: fabZ.
12) trans-Oct-2-enoyl-[acp] <=> Octanoyl-[acp]. Octanoyl-[acp] + NAD+ <=> trans-Oct-2-enoyl-[acp] + NADH + H+ (R04958, EC 1.3.1.9). Catalysed by enoyl-[acyl-carrier protein] reductase II: DSCW_00200.
13) Octanoyl-[acp] + Malonyl-[acyl-carrier protein] => 3-Oxodecanoyl-[acp]. Octanoyl-[acp] + Malonyl-[acyl-carrier protein] <=> 3-Oxodecanoyl-[acp] + CO2 + Acyl-carrier protein (R04960, EC 2.3.1.179). Catalysed by 3-oxoacyl-[acyl-carrier-protein] synthase II: DSCW_27830, DSCW_27840, fabF-1, DSCW_33000, DSCW_38050, fabF-2.
14) 3-Oxodecanoyl-[acp] <=> (3R)-3-Hydroxydecanoyl-[acyl-carrier protein]. (3R)-3-Hydroxydecanoyl-[acyl-carrier protein] + NADP+ <=> 3-Oxodecanoyl-[acp] + NADPH (R04534, EC 1.1.1.100). Catalysed by 3-oxoacyl-[acyl-carrier protein] reductase: fabG_1, DSCW_20380, fabG_2, DSCW_27750, fabG_3, DSCW_38350, fabG_4, fabG_5, fabG3, fabG_8.
15) (3R)-3-Hydroxydecanoyl-[acyl-carrier protein] <=> trans-Dec-2-enoyl-[acp]. (3R)-3-Hydroxydecanoyl-[acyl-carrier protein] <=> trans-Dec-2-enoyl-[acp] + H2O (R04535, EC 4.2.1.59). Catalysed by 3-hydroxyacyl-[acyl-carrier-protein] dehydratase: fabZ.
16) trans-Dec-2-enoyl-[acp] <=> Decanoyl-[acp]. Decanoyl-[acp] + NAD+ <=> trans-Dec-2-enoyl-[acp] + NADH + H+ (R04961, EC 1.3.1.9). Catalysed by enoyl-[acyl-carrier protein] reductase II: DSCW_00200.
17) Decanoyl-[acp] + Malonyl-[acyl-carrier protein] => 3-Oxododecanoyl-[acp]. Decanoyl-[acp] + Malonyl-[acyl-carrier protein] <=> 3-Oxododecanoyl-[acp] + CO2 + Acyl-carrier protein (R04963, EC 2.3.1.179). Catalysed by 3-oxoacyl-[acyl-carrier-protein] synthase II: DSCW_27830, DSCW_27840, fabF-1, DSCW_33000, DSCW_38050, fabF-2.
18) 3-Oxododecanoyl-[acp] <=> (3R)-3-Hydroxydodecanoyl-[acyl-carrier protein]. (3R)-3-Hydroxydodecanoyl-[acyl-carrier protein] + NADP+ <=> 3-Oxododecanoyl-[acp] + NADPH + H+ (R04964, EC 1.1.1.100). Catalysed by 3-oxoacyl-[acyl-carrier protein] reductase: fabG_1, DSCW_20380, fabG_2, DSCW_27750, fabG_3, DSCW_38350, fabG_4, fabG_5, fabG3, fabG_8.
19) (3R)-3-Hydroxydodecanoyl-[acyl-carrier protein] <=> trans-Dodec-2-enoyl-[acp]. (3R)-3-Hydroxydodecanoyl-[acyl-carrier protein] <=> trans-Dodec-2-enoyl-[acp] + H2O (R04965, EC 4.2.1.59). Catalysed by 3-hydroxyacyl-[acyl-carrier-protein] dehydratase: fabZ.
20) trans-Dodec-2-enoyl-[acp] <=> Dodecanoyl-[acyl-carrier protein]. Dodecanoyl-[acyl-carrier protein] + NAD+ <=> trans-Dodec-2-enoyl-[acp] + NADH + H+ (R04724, EC 1.3.1.9). Catalysed by enoyl-[acyl-carrier protein] reductase II: DSCW_00200.
21) Dodecanoyl-[acyl-carrier protein] + Malonyl-[acyl-carrier protein] => 3-Oxotetradecanoyl-[acp]. Dodecanoyl-[acyl-carrier protein] + Malonyl-[acyl-carrier protein] <=> 3-Oxotetradecanoyl-[acp] + CO2 + Acyl-carrier protein (R04726, EC 2.3.1.179). Catalysed by 3-oxoacyl-[acyl-carrier-protein] synthase II: DSCW_27830, DSCW_27840, fabF-1, DSCW_33000, DSCW_38050, fabF-2.
22) 3-Oxotetradecanoyl-[acp] <=> (3R)-3-Hydroxytetradecanoyl-[acyl-carrier protein]. (3R)-3-Hydroxytetradecanoyl-[acyl-carrier protein] + NADP+ <=> 3-Oxotetradecanoyl-[acp] + NADPH + H+ (R04566, EC 1.1.1.100). Catalysed by 3-oxoacyl-[acyl-carrier protein] reductase: fabG_1, DSCW_20380, fabG_2, DSCW_27750, fabG_3, DSCW_38350, fabG_4, fabG_5, fabG3, fabG_8.
23) (3R)-3-Hydroxytetradecanoyl-[acyl-carrier protein] <=> trans-Tetradec-2-enoyl-[acp]. (3R)-3-Hydroxytetradecanoyl-[acyl-carrier protein] <=> trans-Tetradec-2-enoyl-[acp] + H2O (R04568, EC 4.2.1.59). Catalysed by 3-hydroxyacyl-[acyl-carrier-protein] dehydratase: fabZ.
24) trans-Tetradec-2-enoyl-[acp] <=> Tetradecanoyl-[acp]. Tetradecanoyl-[acp] + NAD+ <=> trans-Tetradec-2-enoyl-[acp] + NADH + H+ (R04966, EC 1.3.1.9). Catalysed by enoyl-[acyl-carrier protein] reductase II: DSCW_00200.
25) Tetradecanoyl-[acp] + Malonyl-[acyl-carrier protein] => 3-Oxohexadecanoyl-[acp]. Tetradecanoyl-[acp] + Malonyl-[acyl-carrier protein] <=> 3-Oxohexadecanoyl-[acp] + CO2 + Acyl-carrier protein (R04968, EC 2.3.1.179). Catalysed by 3-oxoacyl-[acyl-carrier-protein] synthase II: DSCW_27830, DSCW_27840, fabF-1, DSCW_33000, DSCW_38050, fabF-2.
26) 3-Oxohexadecanoyl-[acp] <=> (3R)-3-Hydroxypalmitoyl-[acyl-carrier protein]. (3R)-3-Hydroxypalmitoyl-[acyl-carrier protein] + NADP+ <=> 3-Oxohexadecanoyl-[acp] + NADPH + H+ (R04543, EC 1.1.1.100). Catalysed by 3-oxoacyl-[acyl-carrier protein] reductase: fabG_1, DSCW_20380, fabG_2, DSCW_27750, fabG_3, DSCW_38350, fabG_4, fabG_5, fabG3, fabG_8.
27) (3R)-3-Hydroxypalmitoyl-[acyl-carrier protein] <=> trans-Hexadec-2-enoyl-[acp]. (3R)-3-Hydroxypalmitoyl-[acyl-carrier protein] <=> trans-Hexadec-2-enoyl-[acp] + H2O (R04544, EC 4.2.1.59). Catalysed by 3-hydroxyacyl-[acyl-carrier-protein] dehydratase: fabZ.
28) trans-Hexadec-2-enoyl-[acp] <=> Hexadecanoyl-[acp]. Hexadecanoyl-[acp] + NAD+ <=> trans-Hexadec-2-enoyl-[acp] + NADH + H+ (R04969, EC 1.3.1.9). Catalysed by enoyl-[acyl-carrier protein] reductase II: DSCW_00200.

[Fatty acid biosynthesis, initiation (module M00082, partly present)]
1) Acetyl-CoA <=> Malonyl-CoA. Reaction R00742. No gene is listed for this step.
2) Malonyl-CoA => Malonyl-[acyl-carrier protein]. Malonyl-CoA + Acyl-carrier protein <=> CoA + Malonyl-[acyl-carrier protein] (R01626, EC 2.3.1.39). Catalysed by [acyl-carrier-protein] S-malonyltransferase: DSCW_39580.
3) From the substrate of step 1: Acetyl-CoA => Acetyl-[acyl-carrier protein]. Reaction R01624. No gene is listed for this step.
4) Acetyl-[acyl-carrier protein] + Malonyl-[acyl-carrier protein] => Acetoacetyl-[acp]. Reaction R04355 (DSCW_27830, DSCW_27840, fabF-1, DSCW_33000, DSCW_38050, fabF-2), as in step 1 of module M00083.
- Alternative to steps 3-4: Acetyl-CoA + Malonyl-[acyl-carrier protein] => Acetoacetyl-[acp]. Acetyl-CoA + Malonyl-[acyl-carrier protein] <=> Acetoacetyl-[acp] + CoA + CO2 (R10707, EC 2.3.1.180). Catalysed by 3-oxoacyl-[acyl-carrier-protein] synthase III: fabH (DSCW_00190), fabH2 (DSCW_10150), fabH1 (DSCW_58140).

[Further reactions]
- Hexadecanoic acid => Palmitoyl-CoA. ATP + Hexadecanoic acid + CoA <=> AMP + Palmitoyl-CoA + Diphosphate (R01280, EC 6.2.1.3). Catalysed by long-chain-fatty-acid---CoA ligase: DSCW_03540, lcfA_1 (DSCW_05080), DSCW_09250, DSCW_16070, lcfA_2 (DSCW_19280), DSCW_27090, DSCW_28400, DSCW_33300, DSCW_45810, DSCW_50360, DSCW_55610, DSCW_57160, lcfA_3 (DSCW_58990), fadD (DSCW_59530), DSCW_63670.
- Acyl-[acyl-carrier protein] + Malonyl-[acyl-carrier protein] => 3-Oxoacyl-[acyl-carrier protein]. Acyl-[acyl-carrier protein] + Malonyl-[acyl-carrier protein] <=> 3-Oxoacyl-[acyl-carrier protein] + CO2 + Acyl-carrier protein (R02768, EC 2.3.1.179). Catalysed by 3-oxoacyl-[acyl-carrier-protein] synthase II: DSCW_27830, DSCW_27840, fabF-1, DSCW_33000, DSCW_38050, fabF-2.
- 3-Oxoacyl-[acyl-carrier protein] <=> (3R)-3-Hydroxyacyl-[acyl-carrier protein]. (3R)-3-Hydroxyacyl-[acyl-carrier protein] + NADP+ <=> 3-Oxoacyl-[acyl-carrier protein] + NADPH + H+ (R02767, EC 1.1.1.100). Catalysed by 3-oxoacyl-[acyl-carrier protein] reductase: fabG_1, DSCW_20380, fabG_2, DSCW_27750, fabG_3, DSCW_38350, fabG_4, fabG_5, fabG3, fabG_8.
- (3R)-3-Hydroxyacyl-[acyl-carrier protein] <=> trans-2,3-Dehydroacyl-[acyl-carrier protein]. (3R)-3-Hydroxyacyl-[acyl-carrier protein] <=> trans-2,3-Dehydroacyl-[acyl-carrier protein] + H2O (R10208, EC 4.2.1.59). Catalysed by 3-hydroxyacyl-[acyl-carrier-protein] dehydratase: fabZ.
- trans-2,3-Dehydroacyl-[acyl-carrier protein] <=> Acyl-[acyl-carrier protein]. Acyl-[acyl-carrier protein] + NAD+ <=> trans-2,3-Dehydroacyl-[acyl-carrier protein] + NADH + H+ (R01403, EC 1.3.1.9). Catalysed by enoyl-[acyl-carrier protein] reductase II: DSCW_00200.
- Hexadecanoyl-[acp] + Malonyl-[acyl-carrier protein] => 3-Oxostearoyl-[acp]. Hexadecanoyl-[acp] + Malonyl-[acyl-carrier protein] <=> 3-Oxostearoyl-[acp] + Acyl-carrier protein + CO2 (R07762, EC 2.3.1.179). Catalysed by 3-oxoacyl-[acyl-carrier-protein] synthase II: DSCW_27830, DSCW_27840, fabF-1, DSCW_33000, DSCW_38050, fabF-2.
- 3-Oxostearoyl-[acp] <=> (3R)-3-Hydroxyoctadecanoyl-[acyl-carrier protein]. 3-Oxostearoyl-[acp] + NADPH + H+ <=> (3R)-3-Hydroxyoctadecanoyl-[acyl-carrier protein] + NADP+ (R07763, EC 1.1.1.100). Catalysed by 3-oxoacyl-[acyl-carrier protein] reductase: fabG_1, DSCW_20380, fabG_2, DSCW_27750, fabG_3, DSCW_38350, fabG_4, fabG_5, fabG3, fabG_8.
- (3R)-3-Hydroxyoctadecanoyl-[acyl-carrier protein] <=> (2E)-Octadecenoyl-[acp]. (3R)-3-Hydroxyoctadecanoyl-[acyl-carrier protein] <=> (2E)-Octadecenoyl-[acp] + H2O (R07764, EC 2.3.1.-, 4.2.1.-). Catalysed by 3-hydroxyacyl-[acyl-carrier-protein] dehydratase: fabZ.
- (2E)-Octadecenoyl-[acp] <=> Octadecanoyl-[acyl-carrier protein]. (2E)-Octadecenoyl-[acp] + NADH + H+ <=> Octadecanoyl-[acyl-carrier protein] + NAD+ (R07765, EC 1.3.1.9). Catalysed by enoyl-[acyl-carrier protein] reductase II: DSCW_00200.
- Long-chain fatty acid => Long-chain acyl-CoA. ATP + Long-chain fatty acid + CoA <=> AMP + Diphosphate + Long-chain acyl-CoA (R00390, EC 6.2.1.3). Catalysed by long-chain-fatty-acid---CoA ligase: DSCW_03540, lcfA_1, DSCW_09250, DSCW_16070, lcfA_2, DSCW_27090, DSCW_28400, DSCW_33300, DSCW_45810, DSCW_50360, DSCW_55610, DSCW_57160, lcfA_3, fadD, DSCW_63670.

[Other genes on the map]
- acpP-1 (DSCW_27770): acyl carrier protein [K02078]
- DSCW_27800: hypothetical protein [K02078]
- DSCW_37530: hypothetical protein [K02078]
- DSCW_38060: hypothetical protein [K02078]
- acpP (DSCW_38360): acyl carrier protein [K02078]

[Compounds on the reference map, across all species]
Acetyl-CoA; Malonyl-CoA; Palmitoyl-CoA; Acyl-[acyl-carrier protein]; Acyl-carrier protein; Hexadecanoic acid; Malonate; Long-chain fatty acid; 3-Oxoacyl-[acyl-carrier protein]; trans-2,3-Dehydroacyl-[acyl-carrier protein]; (9Z)-Octadecenoic acid; Oleoyl-[acyl-carrier protein]; Malonyl-[acyl-carrier protein]; (3R)-3-Hydroxyacyl-[acyl-carrier protein]; Octadecanoic acid; Decanoic acid; Dodecanoic acid; Long-chain acyl-CoA; Acetyl-[acyl-carrier protein]; Octadecanoyl-[acyl-carrier protein]; cis-Dec-3-enoyl-[acp]; But-2-enoyl-[acyl-carrier protein]; (3R)-3-Hydroxybutanoyl-[acyl-carrier protein]; (3R)-3-Hydroxydecanoyl-[acyl-carrier protein]; (3R)-3-Hydroxyoctanoyl-[acyl-carrier protein]; (3R)-3-Hydroxypalmitoyl-[acyl-carrier protein]; (3R)-3-Hydroxytetradecanoyl-[acyl-carrier protein]; Dodecanoyl-[acyl-carrier protein]; Acetoacetyl-[acp]; Butyryl-[acp]; 3-Oxohexanoyl-[acp]; (3R)-3-Hydroxyhexanoyl-[acyl-carrier protein]; trans-Hex-2-enoyl-[acp]; Hexanoyl-[acp]; 3-Oxooctanoyl-[acp]; trans-Oct-2-enoyl-[acp]; Octanoyl-[acp]; 3-Oxodecanoyl-[acp]; trans-Dec-2-enoyl-[acp]; Decanoyl-[acp]; 3-Oxododecanoyl-[acp]; (3R)-3-Hydroxydodecanoyl-[acyl-carrier protein]; trans-Dodec-2-enoyl-[acp]; 3-Oxotetradecanoyl-[acp]; trans-Tetradec-2-enoyl-[acp]; Tetradecanoyl-[acp]; 3-Oxohexadecanoyl-[acp]; trans-Hexadec-2-enoyl-[acp]; Hexadecanoyl-[acp]; Octanoic acid; Tetradecanoic acid; (9Z)-Hexadecenoic acid; 3-Oxostearoyl-[acp]; (3R)-3-Hydroxyoctadecanoyl-[acyl-carrier protein]; (2E)-Octadecenoyl-[acp]; Hexadecenoyl-[acyl-carrier protein]; Long-chain acyl-[acyl-carrier protein]; n-7 Unsaturated acyl-[acyl-carrier protein]

[Modules complete in this genome]
- beta-Oxidation, acyl-CoA synthesis (M00086)
- Fatty acid biosynthesis, elongation (M00083)

[Related pathways]
- Citrate cycle (TCA cycle); Fatty acid degradation; beta-Alanine metabolism; Glycerolipid metabolism; Glycerophospholipid metabolism; Pyruvate metabolism; Lipoic acid metabolism
